AGORA2 Proteus vulgaris FDAARGOS 366: Nucleotide interconversion
Organism: Proteus vulgaris FDAARGOS 366
66 reactions and 42 genes.
Reactions are grouped by the subsystem they have in other AGORA2 strains.

1. 2,3-Cyclic UMP 3-nucleotidohydrolase (23PDE2), EC 3.1.4.16
   2,3-cyclic UMP(1-) + Water => 3-UMP(2-) + proton  (cytoplasm)
   Genes: Proteus_vulgaris_FDAARGOS_366__.RAST.CDS.201

2. 2,3-Cyclic CMP 3-nucleotidohydrolase (23PDE4), EC 3.1.4.16
   2,3-Cyclic CMP + Water => 3-cmp + proton  (cytoplasm)
   Genes: Proteus_vulgaris_FDAARGOS_366__.RAST.CDS.201

3. 2,3-Cyclic AMP 3-nucleotidohydrolase (23PDE7), EC 3.1.4.16
   2,3-Cyclic AMP + Water => 3-AMP(2-) + proton  (cytoplasm)
   Genes: Proteus_vulgaris_FDAARGOS_366__.RAST.CDS.201

4. 2,3-Cyclic GMP 3-nucleotidohydrolase (23PDE9), EC 3.1.4.16
   2,3-Cyclic GMP + Water => 3-GMP + proton  (cytoplasm)
   Genes: Proteus_vulgaris_FDAARGOS_366__.RAST.CDS.201

5. Adenylate Kinase (ADK1), EC 2.7.4.3
   AMP + ATP <=> 2 ADP  (cytoplasm)
   Genes: Proteus_vulgaris_FDAARGOS_366__.RAST.CDS.1587

6. Adenylate Cyclase (ADNCYC), EC 4.6.1.1
   ATP => 3,5-cyclic AMP(1-) + Diphosphate  (cytoplasm)
   Genes: Proteus_vulgaris_FDAARGOS_366__.RAST.CDS.601 or Proteus_vulgaris_FDAARGOS_366__.RAST.CDS.2791 or Proteus_vulgaris_FDAARGOS_366__.RAST.CDS.1424 or Proteus_vulgaris_FDAARGOS_366__.RAST.CDS.601 or Proteus_vulgaris_FDAARGOS_366__.RAST.CDS.1424 or Proteus_vulgaris_FDAARGOS_366__.RAST.CDS.2791

7. ADPribose Diphosphatase (ADPRDP), EC 3.6.1.13
   ADPribose + Water => AMP + 2 proton + alpha-D-Ribose 5-phosphate  (cytoplasm)
   Genes: Proteus_vulgaris_FDAARGOS_366__.RAST.CDS.1436

8. Adenylosuccinate Synthase (ADSS), EC 6.3.4.4
   L-aspartate + GTP + IMP => N6-(1,2-Dicarboxyethyl)-AMP + GDP + 2 proton + hydrogenphosphate  (cytoplasm)
   Genes: Proteus_vulgaris_FDAARGOS_366__.RAST.CDS.572

9. AMP nucleosidase (AMPN), EC 3.2.2.4
   AMP + Water => Adenine + alpha-D-Ribose 5-phosphate  (cytoplasm)
   Genes: Proteus_vulgaris_FDAARGOS_366__.RAST.CDS.2475

10. Purine-Nucleoside Phosphorylase (Adenosine) (PUNP1), EC 2.4.2.1
   Adenosine + hydrogenphosphate <=> Adenine + alpha-D-Ribose 1-phosphate  (cytoplasm)
   Genes: Proteus_vulgaris_FDAARGOS_366__.RAST.CDS.1623 or Proteus_vulgaris_FDAARGOS_366__.RAST.CDS.1624 or Proteus_vulgaris_FDAARGOS_366__.RAST.CDS.1349

11. Purine-Nucleoside Phosphorylase (Xanthosine) (PUNP7), EC 2.4.2.-, 2.4.2.1
   hydrogenphosphate + xanthosine <=> alpha-D-Ribose 1-phosphate + Xanthine  (cytoplasm)
   Genes: Proteus_vulgaris_FDAARGOS_366__.RAST.CDS.1349 or Proteus_vulgaris_FDAARGOS_366__.RAST.CDS.1624 or Proteus_vulgaris_FDAARGOS_366__.RAST.CDS.1623

12. Ap4A hydrolase (AP4AH), EC 3.6.1.41
   P(1),P(4)-bis(5-adenosyl) tetraphosphate(4-) + Water => 2 ADP + 2 proton  (cytoplasm)
   Genes: Proteus_vulgaris_FDAARGOS_366__.RAST.CDS.1447

13. 3, 5-Bisphosphate Nucleotidase (BPNT), EC 3.1.3.7, 3.1.3.97
   Water + adenosine 3,5-bismonophosphate(4-) => AMP + hydrogenphosphate  (cytoplasm)
   Genes: Proteus_vulgaris_FDAARGOS_366__.RAST.CDS.557

14. ATPcytidine 5-Phosphotransferase (CYTDK1), EC 2.7.1.213, 2.7.1.48
   ATP + Cytidine => ADP + CMP + proton  (cytoplasm)
   Genes: Proteus_vulgaris_FDAARGOS_366__.RAST.CDS.3300

15. cytidine kinase (GTP) (CYTDK2), EC 2.7.1.213, 2.7.1.48
   Cytidine + GTP => CMP + GDP + proton  (cytoplasm)
   Genes: Proteus_vulgaris_FDAARGOS_366__.RAST.CDS.3300

16. Cytidylate Kinase (CMP) (CYTK1), EC 2.7.4.14, 2.7.4.25
   ATP + CMP <=> ADP + CDP  (cytoplasm)
   Genes: Proteus_vulgaris_FDAARGOS_366__.RAST.CDS.3230

17. Nucleoside-Diphosphate Kinase (ATP:CDP) (NDPK3), EC 2.7.4.6
   ATP + CDP <=> ADP + CTP  (cytoplasm)
   Genes: Proteus_vulgaris_FDAARGOS_366__.RAST.CDS.1894

18. dCTP deaminase (DCTPD2), EC 3.5.4.13
   CTP + Water + proton => Ammonium + UTP  (cytoplasm)
   Genes: Proteus_vulgaris_FDAARGOS_366__.RAST.CDS.3299

19. CTP Synthase (NH3) (CTPS1), EC 6.3.4.2
   ATP + Ammonium + UTP => ADP + CTP + 2 proton + hydrogenphosphate  (cytoplasm)
   Genes: Proteus_vulgaris_FDAARGOS_366__.RAST.CDS.39

20. ribonucleoside-triphosphate reductase (CTP) (RNTR3), EC 1.17.4.2
   CTP + Reduced thioredoxin => dCTP + Water + Oxidized thioredoxin  (cytoplasm)
   Genes: Proteus_vulgaris_FDAARGOS_366__.RAST.CDS.504

21. dCTP deaminase (DCTPD), EC 3.5.4.13
   dCTP + Water + proton => dUTP + Ammonium  (cytoplasm)
   Genes: Proteus_vulgaris_FDAARGOS_366__.RAST.CDS.3299

22. Nucleoside-Diphosphate Kinase (ATP:dUDP) (NDPK6), EC 2.7.4.6
   ATP + dUDP <=> ADP + dUTP  (cytoplasm)
   Genes: Proteus_vulgaris_FDAARGOS_366__.RAST.CDS.1894

23. Nucleoside-Diphosphate Kinase (ATP:dCDP) (NDPK7), EC 2.7.4.6
   ATP + dCDP <=> ADP + dCTP  (cytoplasm)
   Genes: Proteus_vulgaris_FDAARGOS_366__.RAST.CDS.1894

24. UTPcytidine 5-phosphotransferase (CYTDK4), EC 2.7.1.48
   Cytidine + UTP => CMP + proton + UDP  (cytoplasm)
   Genes: Proteus_vulgaris_FDAARGOS_366__.RAST.CDS.3300

25. Nucleoside-Diphosphate Kinase (ATP:UDP) (NDPK2), EC 2.7.4.6
   ATP + UDP <=> ADP + UTP  (cytoplasm)
   Genes: Proteus_vulgaris_FDAARGOS_366__.RAST.CDS.1894

26. ribonucleoside-triphosphate reductase (UTP) (RNTR4), EC 1.17.4.2
   Reduced thioredoxin + UTP => dUTP + Water + Oxidized thioredoxin  (cytoplasm)
   Genes: Proteus_vulgaris_FDAARGOS_366__.RAST.CDS.504

27. Ribonucleoside-Diphosphate Reductase (CDP) (RNDR3), EC 1.17.4.1
   CDP + Reduced thioredoxin => dCDP + Water + Oxidized thioredoxin  (cytoplasm)
   Genes: Proteus_vulgaris_FDAARGOS_366__.RAST.CDS.2014 or (Proteus_vulgaris_FDAARGOS_366__.RAST.CDS.3461 and Proteus_vulgaris_FDAARGOS_366__.RAST.CDS.3460 and Proteus_vulgaris_FDAARGOS_366__.RAST.CDS.3459) or Proteus_vulgaris_FDAARGOS_366__.RAST.CDS.2015

28. Cytidylate Kinase (dCMP) (CYTK2), EC 2.7.4.13, 2.7.4.14, 2.7.4.25
   ATP + dCMP <=> ADP + dCDP  (cytoplasm)
   Genes: Proteus_vulgaris_FDAARGOS_366__.RAST.CDS.3230

29. Deoxyguanylate Kinase (dGMP:ATP) (DGK1), EC 2.7.4.12, 2.7.4.13, 2.7.4.8
   ATP + dGMP <=> ADP + dGDP  (cytoplasm)
   Genes: Proteus_vulgaris_FDAARGOS_366__.RAST.CDS.1040

30. Nucleoside-Diphosphate Kinase (ATP:dGDP) (NDPK5), EC 2.7.4.6
   ATP + dGDP <=> ADP + dGTP  (cytoplasm)
   Genes: Proteus_vulgaris_FDAARGOS_366__.RAST.CDS.1894

31. Nucleoside triphosphate tripolyhydrolase (NTPTP1), EC 3.1.5.1
   dGTP + Water => Deoxyguanosine + triphosphate(5-)  (cytoplasm)
   Genes: Proteus_vulgaris_FDAARGOS_366__.RAST.CDS.44

32. adenylate kinase (Inorganic triphosphate) (ADK2), EC 2.7.4.3
   AMP + triphosphate(5-) <=> ADP + Diphosphate  (cytoplasm)
   Genes: Proteus_vulgaris_FDAARGOS_366__.RAST.CDS.1587

33. Deoxyuridine Kinase (ATP:Deoxyuridine) (DURIK1), EC 2.7.1.145, 2.7.1.21
   ATP + Deoxyuridine => ADP + dUMP + proton  (cytoplasm)
   Genes: Proteus_vulgaris_FDAARGOS_366__.RAST.CDS.2282

34. Thymidylate Synthase (TMDS), EC 2.1.1.45
   dUMP + 5,10-Methylenetetrahydrofolate => 7,8-Dihydrofolate + dTMP  (cytoplasm)
   Genes: Proteus_vulgaris_FDAARGOS_366__.RAST.CDS.1464

35. DTMP Kinase (DTMPK), EC 2.7.4.12, 2.7.4.13, 2.7.4.9
   ATP + dTMP => ADP + dTDP  (cytoplasm)
   Genes: Proteus_vulgaris_FDAARGOS_366__.RAST.CDS.2939

36. Nucleoside-Diphosphate Kinase (ATP:dTDP) (NDPK4), EC 2.7.4.6
   ATP + dTDP <=> ADP + dTTP  (cytoplasm)
   Genes: Proteus_vulgaris_FDAARGOS_366__.RAST.CDS.1894

37. Deoxyuridine Phosphorylase (DURIPP), EC 2.4.2.1, 2.4.2.2, 2.4.2.3, 2.4.2.4
   Deoxyuridine + hydrogenphosphate <=> 2-Deoxy-D-ribose 1-phosphate + uracil  (cytoplasm)
   Genes: Proteus_vulgaris_FDAARGOS_366__.RAST.CDS.1623 or Proteus_vulgaris_FDAARGOS_366__.RAST.CDS.1624 or Proteus_vulgaris_FDAARGOS_366__.RAST.CDS.1349

38. guanosine-5-triphosphate,3-diphosphate diphosphatase (GTPDPDP), EC 3.6.1.40
   Guanosine 3-diphosphate 5-triphosphate + Water => proton + hydrogenphosphate + Guanosine 3,5-bis(diphosphate)  (cytoplasm)
   Genes: Proteus_vulgaris_FDAARGOS_366__.RAST.CDS.623

39. guanosine-3,5-bis(diphosphate) 3-diphosphatase (PPGPPDP), EC 3.1.7.2
   Water + Guanosine 3,5-bis(diphosphate) => GDP + Diphosphate  (cytoplasm)
   Genes: Proteus_vulgaris_FDAARGOS_366__.RAST.CDS.1038

40. IMP Dehydrogenase (IMPD), EC 1.1.1.205
   Water + IMP + Nicotinamide adenine dinucleotide => proton + Nicotinamide adenine dinucleotide - reduced + Xanthosine 5-phosphate  (cytoplasm)
   Genes: Proteus_vulgaris_FDAARGOS_366__.RAST.CDS.2221

41. GMP Synthase (GMPS2), EC 6.3.5.2
   ATP + L-glutamine + Water + Xanthosine 5-phosphate => AMP + L-glutamate + GMP + 2 proton + Diphosphate  (cytoplasm)
   Genes: Proteus_vulgaris_FDAARGOS_366__.RAST.CDS.2222

42. Guanylate Kinase (GMP:ATP) (GK1), EC 2.7.4.8
   ATP + GMP <=> ADP + GDP  (cytoplasm)
   Genes: Proteus_vulgaris_FDAARGOS_366__.RAST.CDS.1040

43. guanylate kinase (GMPdATP) (GK2), EC 2.7.4.8
   dATP + GMP <=> dADP + GDP  (cytoplasm)
   Genes: Proteus_vulgaris_FDAARGOS_366__.RAST.CDS.1040

44. Nucleoside-Diphosphate Kinase (ATP:dADP) (NDPK8), EC 2.7.4.6
   ATP + dADP <=> ADP + dATP  (cytoplasm)
   Genes: Proteus_vulgaris_FDAARGOS_366__.RAST.CDS.1894

45. ATP:AMP Phosphotransferase Ec:2.7.4.11 (r0345)
   ATP + dAMP(2-) <=> ADP + dADP  (cytoplasm)
   Genes: Proteus_vulgaris_FDAARGOS_366__.RAST.CDS.1587

46. 5-Nucleotidase (GMP) (NTD9), EC 3.1.3.5
   GMP + Water => Guanosine + hydrogenphosphate  (cytoplasm)
   Genes: Proteus_vulgaris_FDAARGOS_366__.RAST.CDS.1594 or Proteus_vulgaris_FDAARGOS_366__.RAST.CDS.199 or Proteus_vulgaris_FDAARGOS_366__.RAST.CDS.3074

47. Guanosine ribohydrolase (GNNUC), EC 3.2.2.1
   Guanosine + Water => Guanine + D-ribose  (cytoplasm)
   Genes: Proteus_vulgaris_FDAARGOS_366__.RAST.CDS.3098

48. guanosine kinase (GSNK), EC 2.7.1.73
   ATP + Guanosine => ADP + GMP + proton  (cytoplasm)
   Genes: Proteus_vulgaris_FDAARGOS_366__.RAST.CDS.1590

49. 5-Nucleotidase (XMP) (NTD10), EC 3.1.3.5
   Water + Xanthosine 5-phosphate => hydrogenphosphate + xanthosine  (cytoplasm)
   Genes: Proteus_vulgaris_FDAARGOS_366__.RAST.CDS.199 or Proteus_vulgaris_FDAARGOS_366__.RAST.CDS.3074 or Proteus_vulgaris_FDAARGOS_366__.RAST.CDS.1594

50. Xanthosine hydrolase (XTSNH), EC 3.2.2.8
   Water + xanthosine => D-ribose + Xanthine  (cytoplasm)
   Genes: Proteus_vulgaris_FDAARGOS_366__.RAST.CDS.3098

51. Inosine hydrolase (INSH), EC 3.2.2.8
   Water + Inosine => Hypoxanthine + D-ribose  (cytoplasm)
   Genes: Proteus_vulgaris_FDAARGOS_366__.RAST.CDS.3098

52. Nucleoside-Diphosphate Kinase (ATP:GDP) (NDPK1), EC 2.7.4.6
   ATP + GDP <=> ADP + GTP  (cytoplasm)
   Genes: Proteus_vulgaris_FDAARGOS_366__.RAST.CDS.1894

53. 5-Nucleotidase (dAMP) (NTD6), EC 3.1.3.5, 3.1.3.89
   dAMP(2-) + Water => 2-deoxyadenosine + hydrogenphosphate  (cytoplasm)
   Genes: Proteus_vulgaris_FDAARGOS_366__.RAST.CDS.199 or Proteus_vulgaris_FDAARGOS_366__.RAST.CDS.3074 or Proteus_vulgaris_FDAARGOS_366__.RAST.CDS.1594

54. Deoxyadenosine Deaminase (DADA), EC 3.5.4.4
   2-deoxyadenosine + Water + proton => Deoxyinosine + Ammonium  (cytoplasm)
   Genes: Proteus_vulgaris_FDAARGOS_366__.RAST.CDS.2609

55. 5-Nucleotidase (AMP) (NTD7), EC 3.1.3.5
   AMP + Water => Adenosine + hydrogenphosphate  (cytoplasm)
   Genes: Proteus_vulgaris_FDAARGOS_366__.RAST.CDS.1594 or Proteus_vulgaris_FDAARGOS_366__.RAST.CDS.199 or Proteus_vulgaris_FDAARGOS_366__.RAST.CDS.3074

56. 5-Nucleotidase (dGMP) (NTD8), EC 3.1.3.5, 3.1.3.89
   dGMP + Water => Deoxyguanosine + hydrogenphosphate  (cytoplasm)
   Genes: Proteus_vulgaris_FDAARGOS_366__.RAST.CDS.1594 or Proteus_vulgaris_FDAARGOS_366__.RAST.CDS.3074 or Proteus_vulgaris_FDAARGOS_366__.RAST.CDS.199

57. Ribonucleoside-Diphosphate Reductase (ADP) (RNDR1), EC 1.17.4.1
   ADP + Reduced thioredoxin => dADP + Water + Oxidized thioredoxin  (cytoplasm)
   Genes: Proteus_vulgaris_FDAARGOS_366__.RAST.CDS.2014 or (Proteus_vulgaris_FDAARGOS_366__.RAST.CDS.3459 and Proteus_vulgaris_FDAARGOS_366__.RAST.CDS.3460 and Proteus_vulgaris_FDAARGOS_366__.RAST.CDS.3461) or Proteus_vulgaris_FDAARGOS_366__.RAST.CDS.2015

58. Ribonucleoside-Diphosphate Reductase (GDP) (RNDR2), EC 1.17.4.1
   GDP + Reduced thioredoxin => dGDP + Water + Oxidized thioredoxin  (cytoplasm)
   Genes: Proteus_vulgaris_FDAARGOS_366__.RAST.CDS.2014 or (Proteus_vulgaris_FDAARGOS_366__.RAST.CDS.3460 and Proteus_vulgaris_FDAARGOS_366__.RAST.CDS.3461 and Proteus_vulgaris_FDAARGOS_366__.RAST.CDS.3459) or Proteus_vulgaris_FDAARGOS_366__.RAST.CDS.2015

59. Ribonucleoside-Diphosphate Reductase (UDP) (RNDR4), EC 1.17.4.1
   Reduced thioredoxin + UDP => dUDP + Water + Oxidized thioredoxin  (cytoplasm)
   Genes: Proteus_vulgaris_FDAARGOS_366__.RAST.CDS.2014 or (Proteus_vulgaris_FDAARGOS_366__.RAST.CDS.3460 and Proteus_vulgaris_FDAARGOS_366__.RAST.CDS.3461 and Proteus_vulgaris_FDAARGOS_366__.RAST.CDS.3459) or Proteus_vulgaris_FDAARGOS_366__.RAST.CDS.2015

60. ribonucleoside-triphosphate reductase (ATP) (RNTR1), EC 1.17.4.2
   ATP + Reduced thioredoxin => dATP + Water + Oxidized thioredoxin  (cytoplasm)
   Genes: Proteus_vulgaris_FDAARGOS_366__.RAST.CDS.504

61. ribonucleoside-triphosphate reductase (GTP) (RNTR2), EC 1.17.4.2
   GTP + Reduced thioredoxin => dGTP + Water + Oxidized thioredoxin  (cytoplasm)
   Genes: Proteus_vulgaris_FDAARGOS_366__.RAST.CDS.504

62. Sulfate Adenylyltransferase (SADT), EC 2.7.7.4
   ATP + proton + sulfate => 5-adenylyl sulfate(2-) + Diphosphate  (cytoplasm)
   Genes: Proteus_vulgaris_FDAARGOS_366__.RAST.CDS.1535 or Proteus_vulgaris_FDAARGOS_366__.RAST.CDS.1536

63. Adenylyl-Sulfate Kinase (ADSK), EC 2.7.1.25
   5-adenylyl sulfate(2-) + ATP => ADP + proton + Phosphoadenosine phosphosulfate  (cytoplasm)
   Genes: Proteus_vulgaris_FDAARGOS_366__.RAST.CDS.1537

64. Thymidine Kinase (ATP:Thymidine) (TMDK1), EC 2.7.1.145, 2.7.1.21
   ATP + Thymidine => ADP + dTMP + proton  (cytoplasm)
   Genes: Proteus_vulgaris_FDAARGOS_366__.RAST.CDS.2282

65. ITPcytidine 5-phosphotransferase (CYTDK3), EC 2.7.4.14
   Cytidine + ITP(3-) => CMP + proton + IDP(3-)  (cytoplasm)
   Genes: Proteus_vulgaris_FDAARGOS_366__.RAST.CDS.3230

66. Nucleoside-Diphosphate Kinase (ATP:IDP) (NDPK9), EC 2.7.4.6
   ATP + IDP(3-) <=> ADP + ITP(3-)  (cytoplasm)
   Genes: Proteus_vulgaris_FDAARGOS_366__.RAST.CDS.1894

Genes: Proteus_vulgaris_FDAARGOS_366__.RAST.CDS.201, Proteus_vulgaris_FDAARGOS_366__.RAST.CDS.1587, Proteus_vulgaris_FDAARGOS_366__.RAST.CDS.601, Proteus_vulgaris_FDAARGOS_366__.RAST.CDS.2791, Proteus_vulgaris_FDAARGOS_366__.RAST.CDS.1424, Proteus_vulgaris_FDAARGOS_366__.RAST.CDS.1436, Proteus_vulgaris_FDAARGOS_366__.RAST.CDS.1537, Proteus_vulgaris_FDAARGOS_366__.RAST.CDS.572, Proteus_vulgaris_FDAARGOS_366__.RAST.CDS.2475, Proteus_vulgaris_FDAARGOS_366__.RAST.CDS.1447, Proteus_vulgaris_FDAARGOS_366__.RAST.CDS.557, Proteus_vulgaris_FDAARGOS_366__.RAST.CDS.39, Proteus_vulgaris_FDAARGOS_366__.RAST.CDS.3300, Proteus_vulgaris_FDAARGOS_366__.RAST.CDS.3230, Proteus_vulgaris_FDAARGOS_366__.RAST.CDS.2609, Proteus_vulgaris_FDAARGOS_366__.RAST.CDS.3299, Proteus_vulgaris_FDAARGOS_366__.RAST.CDS.1040, Proteus_vulgaris_FDAARGOS_366__.RAST.CDS.2939, Proteus_vulgaris_FDAARGOS_366__.RAST.CDS.2282, Proteus_vulgaris_FDAARGOS_366__.RAST.CDS.1623, Proteus_vulgaris_FDAARGOS_366__.RAST.CDS.1624, Proteus_vulgaris_FDAARGOS_366__.RAST.CDS.1349, Proteus_vulgaris_FDAARGOS_366__.RAST.CDS.2222, Proteus_vulgaris_FDAARGOS_366__.RAST.CDS.3098, Proteus_vulgaris_FDAARGOS_366__.RAST.CDS.1590, Proteus_vulgaris_FDAARGOS_366__.RAST.CDS.623, Proteus_vulgaris_FDAARGOS_366__.RAST.CDS.2221, Proteus_vulgaris_FDAARGOS_366__.RAST.CDS.1894, Proteus_vulgaris_FDAARGOS_366__.RAST.CDS.199, Proteus_vulgaris_FDAARGOS_366__.RAST.CDS.3074, Proteus_vulgaris_FDAARGOS_366__.RAST.CDS.1594, Proteus_vulgaris_FDAARGOS_366__.RAST.CDS.44, Proteus_vulgaris_FDAARGOS_366__.RAST.CDS.1038, Proteus_vulgaris_FDAARGOS_366__.RAST.CDS.2014, Proteus_vulgaris_FDAARGOS_366__.RAST.CDS.3459, Proteus_vulgaris_FDAARGOS_366__.RAST.CDS.3460, Proteus_vulgaris_FDAARGOS_366__.RAST.CDS.3461, Proteus_vulgaris_FDAARGOS_366__.RAST.CDS.2015, Proteus_vulgaris_FDAARGOS_366__.RAST.CDS.504, Proteus_vulgaris_FDAARGOS_366__.RAST.CDS.1535, Proteus_vulgaris_FDAARGOS_366__.RAST.CDS.1536, Proteus_vulgaris_FDAARGOS_366__.RAST.CDS.1464